S-adenosyl-L-methionine biosynthesis in Providencia alcalifaciens DSM 30120

Class: Amino-acid biosynthesis. Proteins placed by automatic annotation (unreviewed entries).

Sub-pathway: S-adenosyl-L-methionine from L-methionine
Step 1 of 1: methionine adenosyltransferase (EC 2.5.1.6). Genes: metK (PROVALCAL_03827, B6XKB7)
  L-methionine + ATP + H2O = S-adenosyl-L-methionine + phosphate + diphosphate [RHEA:21080]
